L-alanine degradation via dehydrogenase pathway in Clavibacter sepedonicus

Class: Amino-acid degradation. Proteins placed by automatic annotation (unreviewed entries).

Sub-pathway: NH(3) and pyruvate from L-alanine
Step 1 of 1: alanine dehydrogenase (EC 1.4.1.1). Genes: ald (CMS2925, B0RCA8)
  L-alanine + NAD(+) + H2O = pyruvate + NH4(+) + NADH + H(+) [RHEA:18405]
